S-adenosyl-L-methionine biosynthesis in Pseudohaliea rubra DSM 19751

Class: Amino-acid biosynthesis. Proteins placed by automatic annotation (unreviewed entries).

Sub-pathway: S-adenosyl-L-methionine from L-methionine
Step 1 of 1: methionine adenosyltransferase (EC 2.5.1.6). Genes: metK (HRUBRA_01340, A0A095XWS3)
  L-methionine + ATP + H2O = S-adenosyl-L-methionine + phosphate + diphosphate [RHEA:21080]
